Ectoine biosynthesis in Streptomyces cellostaticus

Class: Amine and polyamine biosynthesis. Proteins placed by automatic annotation (unreviewed entries).

Sub-pathway: L-ectoine from L-aspartate 4-semialdehyde
Step 1 of 3: diaminobutyrate--2-oxoglutarate transaminase (EC 2.6.1.76). Genes: AQI88_04020 (A0A101NS11)
  L-2,4-diaminobutanoate + 2-oxoglutarate = L-aspartate 4-semialdehyde + L-glutamate [RHEA:11160]
Step 2 of 3: diaminobutyrate acetyltransferase (EC 2.3.1.178). Genes: ectA (AQI88_04015, A0A101NRR5)
  L-2,4-diaminobutanoate + acetyl-CoA = (2S)-4-acetamido-2-aminobutanoate + CoA + H(+) [RHEA:16901]
Step 3 of 3: ectoine synthase (EC 4.2.1.108). Genes: ectC (AQI88_04025, A0A101NSC1)
  (2S)-4-acetamido-2-aminobutanoate = L-ectoine + H2O [RHEA:17281]
